Glycerol degradation via glycerol kinase pathway in Providencia stuartii

Class: Polyol metabolism. Proteins placed by automatic annotation (unreviewed entries).

Sub-pathway: sn-glycerol 3-phosphate from glycerol
Step 1 of 1: glycerol kinase (EC 2.7.1.30). Genes: glpK (A3Q29_17980, A0A1S1HSQ5)
  glycerol + ATP = sn-glycerol 3-phosphate + ADP + H(+) [RHEA:21644]

Sub-pathway: glycerone phosphate from sn-glycerol 3-phosphate (anaerobic route)
Step 1 of 1: glycerol-3-phosphate dehydrogenase (EC 1.1.5.3). Genes: A3Q29_06565 (A0A1S1HNG1)
  a quinone + sn-glycerol 3-phosphate = dihydroxyacetone phosphate + a quinol [RHEA:18977]
